Organism: Gibbsiella quercinecans. Proteins placed by automatic annotation (unreviewed entries).

Sub-pathway: phosphatidylglycerol from CDP-diacylglycerol
Step 1 of 2: CDP-diacylglycerol--glycerol-3-phosphate 1-phosphatidyltransferase (EC 2.7.8.5). Genes: pgsA (AWC35_20550, A0A250B6H7)
  a CDP-1,2-diacyl-sn-glycerol + sn-glycerol 3-phosphate = a 1,2-diacyl-sn-glycero-3-phospho-(1'-sn-glycero-3'-phosphate) + CMP + H(+) [RHEA:12593]
Step 2 of 2: phosphatidylglycerophosphatase (EC 3.1.3.27). Genes: AWC35_06480 (A0A250AYM7)
  a 1,2-diacyl-sn-glycero-3-phospho-(1'-sn-glycero-3'-phosphate) + H2O = a 1,2-diacyl-sn-glycero-3-phospho-(1'-sn-glycerol) + phosphate [RHEA:33751]

Pathway: phosphatidylglycerol biosynthesis (phospholipid metabolism) in Gibbsiella quercinecans.
